Organism: Lactovum miscens. Proteins placed by automatic annotation (unreviewed entries).

Member: tRNA-guanosine(34) preQ1 transglycosylase (EC 2.4.2.29). Genes: tgt (HNQ37_001713, A0A841CCB7)
  7-aminomethyl-7-carbaguanine + guanosine(34) in tRNA = 7-aminomethyl-7-carbaguanosine(34) in tRNA + guanine [RHEA:24104]
Member: S-adenosylmethionine:tRNA ribosyltransferase-isomerase (EC 2.4.99.17). Genes: queA (HNQ37_001297, A0A841C9J7)
  7-aminomethyl-7-carbaguanosine(34) in tRNA + S-adenosyl-L-methionine = epoxyqueuosine(34) in tRNA + adenine + L-methionine + 2 H(+) [RHEA:32155]

Pathway: tRNA-queuosine biosynthesis (trna modification) in Lactovum miscens.
